L-threonine biosynthesis in Methanobrevibacter arboriphilus JCM 13429 = DSM 1125

Class: Amino-acid biosynthesis. Proteins placed by automatic annotation (unreviewed entries).

Sub-pathway: L-threonine from L-aspartate
Step 1 of 5: aspartate kinase (EC 2.7.2.4). Genes: ask (MBBAR_8c00450, A0A1V6N2B3)
  L-aspartate + ATP = 4-phospho-L-aspartate + ADP [RHEA:23776]
Step 2 of 5: aspartate-semialdehyde dehydrogenase (EC 1.2.1.11). Genes: asd (MBBAR_8c00420, A0A1V6N2T8)
  L-aspartate 4-semialdehyde + phosphate + NADP(+) = 4-phospho-L-aspartate + NADPH + H(+) [RHEA:24284]
Step 5 of 5: threonine synthase (EC 4.2.3.1). Genes: thrC (MBBAR_7c00400, A0A1V6N2E2)
  O-phospho-L-homoserine + H2O = L-threonine + phosphate [RHEA:10840]

Not placed at a step:
Other members. Genes: hom2 (MBBAR_31c00040, A0A1V6MZV5), hom1 (MBBAR_21c00400, A0A1V6N0V9)
